# Protein homeostasis > protein quality control > ER Quality Control (ERQC) machinery > BiP chaperone system > nucleotide exchange factor (Sil1)

Organism: Vanilla planifolia
Source: MapMan bin assignment (PLAZA 5.0)

Genes assigned to this bin (2):
- HPP92_007055
- HPP92_025319

Identifier: 19.1.1.2.6
Parent bin: Protein homeostasis > protein quality control > ER Quality Control (ERQC) machinery > BiP chaperone system
